GMP biosynthesis via salvage pathway in Limosilactobacillus reuteri subsp. reuteri

Class: Purine metabolism. Proteins placed by automatic annotation (unreviewed entries).

Sub-pathway: GMP from guanine
Step 1 of 1: hypoxanthine phosphoribosyltransferase (EC 2.4.2.8). Genes: Lreu_0267 (A5VI63), Lreu_1925 (A5VMT3)
  GMP + diphosphate = guanine + 5-phospho-alpha-D-ribose 1-diphosphate [RHEA:25424]
  IMP + diphosphate = hypoxanthine + 5-phospho-alpha-D-ribose 1-diphosphate [RHEA:17973]
